# mTOR signaling pathway - Neodiprion pinetum (white pine sawfly)
KEGG pathway npt04150
Organism: Neodiprion pinetum (white pine sawfly) (Eukaryotes > Animals > Insects > Hymenoptera)
Derived from the reference map by orthology, which does not show that the pathway is active here.
Class: Environmental Information Processing > Signal transduction

## Interactions and regulation (reference wiring, genes placed by orthology)
  Key: -> activation, -| inhibition, => induced expression, =| repressed expression, --- binding, -+- dissociation, ..> indirect effect, -/- lost interaction, ... state change.
  mnd/gb --- CD98hc

## Genes
  mnd (124211252): large neutral amino acids transporter small subunit 1 [K13780]
  gb (124215202): Y+L amino acid transporter 2 [K13780]
  CD98hc (124218209): amino acid transporter heavy chain SLC3A1 [K06519]
  124224875: neutral amino acid transporter 9 [K14995]
  124219575: V-type proton ATPase catalytic subunit A-like [K02145; EC 7.1.2.2]
  124222100: V-type proton ATPase catalytic subunit
  Vha55 (124214098): V-type proton ATPase subunit [K02147]
  Vha44 (124219849): V-type proton ATPase subunit [K02148]
